EMBL GEMs Legionella gratiana Lyon 8420412: Glutamate metabolism
Organism: Legionella gratiana Lyon 8420412
5 reactions and 6 genes.
The model file names no subsystems; reactions are grouped by the subsystem or pathway that their identifiers have in BiGG, VMH, KEGG or MetaCyc, so a group may be only a fragment of its pathway.

reaction | equation | compartment | EC | gene rule | PMID
GLUNpp: Glutaminase | L-Glutamine + H2O → L-Glutamate + Ammonium | periplasm | 6.3.5.5 | WP_058498253.1 | -
GLNS: Glutamine synthetase | ATP + L-Glutamate + Ammonium → ADP + L-Glutamine + H+ + Phosphate | cytosol | 6.3.1.2 | WP_058500196.1 | -
GLUN: Glutaminase | L-Glutamine + H2O → L-Glutamate + Ammonium | cytosol | 6.3.5.5 | WP_058497951.1 or WP_058499221.1 | -
GLUDC: Glutamate Decarboxylase | L-Glutamate + H+ → 4-Aminobutanoate + CO2 | cytosol | 4.1.1.15 | WP_058498421.1 | -
GLUDxi: Glutamate dehydrogenase  NAD | L-Glutamate + H2O + NAD+ → 2-Oxoglutarate + H+ + NADH + Ammonium | cytosol | 1.4.1.4 | WP_058497497.1 | -